seleno-amino acid biosynthesis (plants)

Organism: Nelumbo nucifera
Source: SacredlotusCyc enzyme list, placed on PMN pathways by enzyme name (computationally predicted pathway/genome database)

Reactions in order:
1. L-serine + acetyl-CoA => O-acetyl-L-serine + coenzyme A (EC 2.3.1.30; SERINE-O-ACETTRAN-RXN)
   enzyme: serine acetyltransferase, encoded by LOC104600763, LOC104603749, LOC104604403, LOC104606605
2. O-acetyl-L-serine + hydrogen selenide => L-selenocysteine + acetate + H+ (EC 2.5.1.47; RXN-12726)
   no enzyme is linked to this step in the database
3. L-selenocysteine + O-phospho-L-homoserine => phosphate + L-selenocystathionine (EC 2.5.1; RXN-12728)
   no enzyme is linked to this step in the database
4. L-selenocystathionine + H2O => seleno-L-homocysteine + pyruvate + ammonium (EC 4.4.1.13; RXN-12729)
   no enzyme is linked to this step in the database
5. seleno-L-homocysteine + 5-methyltetrahydropteroyl tri-L-glutamate => L-selenomethionine + tetrahydropteroyl tri-L-glutamate (EC 2.1.1.14; RXN-12730)
   no enzyme is linked to this step in the database

Genes (4): LOC104600763, LOC104603749, LOC104604403, LOC104606605

Identifier: PWY-6936
Synonyms: Se-amino acid biosynthesis; L-selenocysteine and L-selenomethionine biosynthesis
Pathway class: Other Amino Acid Biosynthesis
Evidence in the reference record: computational

Summary (from the reference record of this pathway):
General Background Selenium is an essential micronutrient for animals and humans but has not yet been proven to be an essential micronutrient for land plants [PMID 11683552, 16307305]. There is evidence, however, of Chlamydomonas proteins that contains a selenocysteine residue suggesting that algal species might also require Se0 [PMID 17105189, 12110581]. The health requirement of Se0 for humans and animals can be met by crops and forage plants that contain selenocompounds. Helianthus annuus among the oilseed crops was shown to be a good source for this micronutrient [PMID 15012198]. In addition, there is evidence that certain seleno-compounds, including selenomethionine, have anti-carcinogenic properties [PMID 14748935]. Despite its importance as a micronutrient, higher concentrations of Se0 are toxic to humans, other animals, and plants largely because transporters and enzymes involved in sulfur and sulfo-compound metabolism can often erroneously substitute Se0 for sulfur and can misincorporate seleno-amino acids into proteins [PMID 21913064, 12753978, 16661781]. In general, plants take up both selenate and selenite from soil. A series of reduction steps converts selenate to selenide / hydrogen selenide and this is assimilated into the seleno-amino acids selenocysteine and selenomethionine [PMID 19309459]. In Se accumulator plants, these seleno-amino acids may be modified to create organic seleno-compounds for storage. Seasonal weeds like Silene gallica and Avena sterilis ludoviciana along with perennial weeds like Cirsium arvense employ this strategy and accumulate high amounts of Se0 [PMID 19800657]. Se accumulation can help to protect plants against attacks by prairie dogs, insects, and fungi (see refs in [PMID 21628258]). Other plants, like Arabidopsis thaliana col generate seleno-compounds as well, but rather than storing them, they transform them into less toxic volatile compounds such as dimethyl selenide (DMSe) that can then be released from the plants [PMID 10759525]. This process is also called phytovolatilization [PMID 19656903]. While these strategies directly benefit the plants that employ them, they can also be put to use for the phytoremediation of seleniferous soils that contain dangerously high amounts of Se0. Numerous insights into endogenous seleno-compound metabolism in plants have been gained through efforts to engineer plants that show improved selenium phytoremediation abilities [PMID 15005814, 19800657, 19893365, 17445958, 10759525]. About this pathway Selenocysteine formation likely parallels the cysteine biosynthetic pathway in plants, and may use many of the same enzymes.The first step in cysteine biosynthesis involes a serine acetyltransferase (SAT). While there is definite evidence of enzymes capable of producing O-acetyl-L-serine in Arabidopsis and many other plant species, these enzymes have not yet been explicitly linked to selenium metabolism in planta. In fact, when SAT activity is compared across different Astragalus species that accumulate vastly different levels of selenium, no correlation is detected [PMID 15941393]. Selenocysteine formation is likely to be catalyzed by O-acetyl-L-serine (thiol) lyase (OAS-TL) enzymes and selenocysteine production in the presence of O-acteyl-serine has been measured in a number of plants including including Pisum sativum (pea), clover, and several Astralagus species. This activity could be competitively inhibited by sulfur, and conversely, cysteine biosynthesis could be competetively inhibited by selenium, arguing that these reactions are catalyzed by the same enzymes. Direct evidence for OAS-TL-based production of selenocysteine has only been demonstrated in the bacteria Paracoccus denitrificans to date [PMID 14692], but it is likely that plant OAS-TLs catalyze this reaction, too. L-selenocystathionine production probably depends on the activity of the cystathionine synthase enzymes that play a comparable role in sulfate metabolism. Over-expression of an Arabidopsis CGS1 enzyme in Brassica juncea appears to increase flux through this pathway and leads to higher levels of volatile selenium compound production [PMID 14618405]. Evidence for activity of the next enzyme in the pathway, β-(seleno)cystathionine lyase can be detected in plant extracts from several species including selenium non-accumulators, such as spinach (see L-cystathione β-lyase / β L-selenocystathionase ), pea and Se accumulators, such as Astragalus bisulcatus. As seen for many other enzymes in this pathway, it is active with both the sulfur and selenium analogs. The final step toward selenomethionine biosynthesis could be catalyzed by at least three different types of enzymes if the proteins involved in methionine biosynthesis II also participate in selenomethionine (Se-Met) metabolism. For instance, E.coli has both cobalamin-dependent (2.1.1.13) and cobalamin-independent enzymes (2.1.1.14) that can catalyze the formation of Se-Met [PMID 11078203]. No cobalamin-independent candidates have been found in Arabidopsis. On the other hand, it does have three cobalamin-independent methionine synthases (see 2.1.14) which could also potentially accept selenohomocysteine, but their role in seleno-amino acid biosynthesis has not yet been tested [PMID 15024005]. These seleno-amino acids can be misincorporated during protein synthesis. To prevent this, selenium accumulating or hyperaccumulating plants typically transform them into non-coding seleno-amino acids, such as Se-methylselenocysteine or other related compounds. Non-accumulating plants employ a different strategy and further metabolize these seleno-amino acids into the production of volatile compounds that can be released into the atmosphere [PMID 16307305].
